Pentose phosphate pathway in Bipolaris zeicola 26-R-13

Class: Carbohydrate degradation. Proteins placed by automatic annotation (unreviewed entries).

Sub-pathway: D-ribose 5-phosphate from D-ribulose 5-phosphate (non-oxidative stage)
Step 1 of 1: ribose-5-phosphate isomerase (EC 5.3.1.6). Genes: COCCADRAFT_3380 (W6YV67)
  aldehydo-D-ribose 5-phosphate = D-ribulose 5-phosphate [RHEA:14657]

Sub-pathway: D-glyceraldehyde 3-phosphate and beta-D-fructose 6-phosphate from D-ribose 5-phosphate and D-xylulose 5-phosphate (non-oxidative stage)
Step 2 of 3: transaldolase (EC 2.2.1.2). Genes: COCCADRAFT_22269 (W6YLN9)
  D-sedoheptulose 7-phosphate + D-glyceraldehyde 3-phosphate = D-erythrose 4-phosphate + beta-D-fructose 6-phosphate [RHEA:17053]

Sub-pathway: D-ribulose 5-phosphate from D-glucose 6-phosphate (oxidative stage)
Step 1 of 3: glucose-6-phosphate dehydrogenase (NADP(+)) (EC 1.1.1.49); glucose-6-phosphate dehydrogenase [NAD(P)(+)] (EC 1.1.1.363). Genes: COCCADRAFT_1134 (W6YKC6)
  D-glucose 6-phosphate + NADP(+) = 6-phospho-D-glucono-1,5-lactone + NADPH + H(+) [RHEA:15841]
Step 2 of 3: 6-phosphogluconolactonase (EC 3.1.1.31). Genes: COCCADRAFT_106302 (W6XQ41)
  6-phospho-D-glucono-1,5-lactone + H2O = 6-phospho-D-gluconate + H(+) [RHEA:12556]
Step 3 of 3: phosphogluconate dehydrogenase (NADP(+)-dependent, decarboxylating) (EC 1.1.1.44). Genes: COCCADRAFT_33385 (W6YIE5), COCCADRAFT_89223 (W6YKC9)
  6-phospho-D-gluconate + NADP(+) = D-ribulose 5-phosphate + CO2 + NADPH [RHEA:10116]

Sub-pathway: D-xylulose 5-phosphate from D-ribulose 5-phosphate (non-oxidative stage)
Step 1 of 1: ribulose-phosphate 3-epimerase (EC 5.1.3.1). Genes: COCCADRAFT_22956 (W6YCZ8)
  D-ribulose 5-phosphate = D-xylulose 5-phosphate [RHEA:13677]

Not placed at a step:
Other members. Genes: COCCADRAFT_23952 (W6YXN3)
